S-adenosyl-L-methionine biosynthesis in Crinalium epipsammum PCC 9333

Class: Amino-acid biosynthesis. Proteins placed by automatic annotation (unreviewed entries).

Sub-pathway: S-adenosyl-L-methionine from L-methionine
Step 1 of 1: methionine adenosyltransferase (EC 2.5.1.6). Genes: metK (Cri9333_2273, K9W075)
  L-methionine + ATP + H2O = S-adenosyl-L-methionine + phosphate + diphosphate [RHEA:21080]
